Organism: Ornithorhynchus anatinus. Proteins placed by automatic annotation (unreviewed entries).

Sub-pathway: AMP from IMP
Step 1 of 2: adenylosuccinate synthase (EC 6.3.4.4). Genes: ADSS1 (F6XV13), ADSS2 (F7CFT3)
  IMP + L-aspartate + GTP = N(6)-(1,2-dicarboxyethyl)-AMP + GDP + phosphate + 2 H(+) [RHEA:15753]
Step 2 of 2: adenylosuccinate lyase (EC 4.3.2.2). Genes: ADSL (F7CY55)
  (2S)-2-[5-amino-1-(5-phospho-beta-D-ribosyl)imidazole-4-carboxamido]succinate = 5-amino-1-(5-phospho-beta-D-ribosyl)imidazole-4-carboxamide + fumarate [RHEA:23920]
  N(6)-(1,2-dicarboxyethyl)-AMP = fumarate + AMP [RHEA:16853]

Pathway: AMP biosynthesis via de novo pathway (purine metabolism) in Ornithorhynchus anatinus.
